A KEGG organism pathway
Organism: Corynebacterium ulcerans 809 (Prokaryotes > Bacteria > Actinomycetota > Corynebacterium)
The steps and any description are KEGG's general ones. This genome's genes are matched to them by orthology.

Reaction sequence 1
1. Propanoyl-CoA => (S)-Methylmalonyl-CoA. ATP + Propanoyl-CoA + HCO3- <=> ADP + Orthophosphate + (S)-Methylmalonyl-CoA (R01859, EC 6.4.1.3). Catalysed by acetyl-CoA/propionyl-CoA/long-chain acyl-CoA carboxylase, biotin carboxylase, biotin carboxyl carrier protein: accBC (CULC809_00525); propionyl-CoA/long-chain acyl-CoA carboxylase carboxyl transferase subunit: dtsR2 (CULC809_00534), dtsR1 (CULC809_00535); acyl-CoA carboxylase epsilon subunit: accE (CULC809_00533).
2. (S)-Methylmalonyl-CoA => (R)-Methylmalonyl-CoA. (R)-Methylmalonyl-CoA <=> (S)-Methylmalonyl-CoA (R02765, EC 5.1.99.1). Catalysed by methylmalonyl-CoA/ethylmalonyl-CoA epimerase: CULC809_00900.
3. (R)-Methylmalonyl-CoA <=> Succinyl-CoA (R00833, EC 5.4.99.2). Catalysed by methylmalonyl-CoA mutase: CULC809_01124, mutA (CULC809_01125).

Reaction sequence 2 (genes listed for only part of it)
1. Acetyl-CoA + Oxaloacetate <=> Citrate. Citrate + CoA <=> Acetyl-CoA + H2O + Oxaloacetate (R00351, EC 2.3.3.1). Catalysed by citrate synthase: gltA (CULC809_00649).
2. Citrate <=> cis-Aconitate. Citrate <=> cis-Aconitate + H2O (R01325, EC 4.2.1.3). Catalysed by aconitate hydratase A / 2-methylisocitrate dehydratase: acn (CULC809_01135).
3. cis-Aconitate <=> Isocitrate. Isocitrate <=> cis-Aconitate + H2O (R01900, EC 4.2.1.3). Catalysed by aconitate hydratase A / 2-methylisocitrate dehydratase: acn.
4. Isocitrate => Glyoxylate. Reaction R00479. No gene is listed for this step.
5. Acetyl-CoA + Glyoxylate => (S)-Malate. Reaction R00472 or R00473 then R10612. No gene is listed for this step.
6. (S)-Malate <=> Oxaloacetate. (S)-Malate + NAD+ <=> Oxaloacetate + NADH + H+ (R00342, EC 1.1.1.37). Catalysed by malate dehydrogenase: mdh (CULC809_01675).

Further reactions
  (2S)-Ethylmalonyl-CoA <=> (2R)-Ethylmalonyl-CoA (R09979, EC 5.1.99.1). Catalysed by methylmalonyl-CoA/ethylmalonyl-CoA epimerase: CULC809_00900.
  2-Phosphoglycolate => Glycolate. 2-Phosphoglycolate + H2O <=> Glycolate + Orthophosphate (R01334, EC 3.1.3.18). Catalysed by phosphoglycolate phosphatase: CULC809_01577.
  Hydrogen peroxide => Oxygen. 2 Hydrogen peroxide <=> Oxygen + 2 H2O (R00009, EC 1.11.1.6). Catalysed by catalase: katA (CULC809_00226).
  Glycine => L-Serine. 5,10-Methylenetetrahydrofolate + Glycine + H2O <=> Tetrahydrofolate + L-Serine (R00945, EC 2.1.2.1). Catalysed by glycine hydroxymethyltransferase: glyA (CULC809_00772).
  Glycine => Ammonia. Glycine + Tetrahydrofolate + NAD+ <=> 5,10-Methylenetetrahydrofolate + Ammonia + CO2 + NADH + H+ (R01221, EC 1.4.1.27). Catalysed by glycine cleavage system P protein (glycine dehydrogenase): gcvP (CULC809_01539); dihydrolipoyl dehydrogenase: lpd (CULC809_00283); glycine cleavage system T protein (aminomethyltransferase): gcvT (CULC809_01540); glycine cleavage system H protein: gcvH (CULC809_01541).
  2-Oxoglutarate + Glyoxylate => 2-Hydroxy-3-oxoadipate. 2-Hydroxy-3-oxoadipate + CO2 <=> 2-Oxoglutarate + Glyoxylate (R00474, EC 2.2.1.5). Catalysed by multifunctional 2-oxoglutarate metabolism enzyme: sucA (CULC809_00844).
  L-Glutamate => L-Glutamine. ATP + L-Glutamate + Ammonia <=> ADP + Orthophosphate + L-Glutamine (R00253, EC 6.3.1.2). Catalysed by glutamine synthetase: glnA2 (CULC809_01552), glnA1 (CULC809_01567).
  D-Glycerate => 2-Phospho-D-glycerate. D-Glycerate + ATP <=> 2-Phospho-D-glycerate + ADP (R08572, EC 2.7.1.165). Catalysed by glycerate 2-kinase: CULC809_01446.

Compounds on the reference map, across all species
Oxygen; CO2; Ammonia; Pyruvate; Acetyl-CoA; L-Glutamate; 2-Oxoglutarate; Hydrogen peroxide; Acetate; Oxaloacetate; Glycine; Succinate; Glyoxylate; L-Aspartate; Formate; L-Glutamine; L-Serine; Succinyl-CoA; Propanoyl-CoA; Glycerone phosphate; Butanoyl-CoA; (S)-Malate; Citrate; Glycolate; Hydroxypyruvate; 3-Phospho-D-glycerate; Oxalate; D-Glycerate; Glycolaldehyde; Isocitrate; Oxalyl-CoA; Acetoacetyl-CoA; cis-Aconitate; meso-Tartaric acid; 2-Phospho-D-glycerate; (S)-Methylmalonyl-CoA; Formyl-CoA; Crotonoyl-CoA; Pentanoyl-CoA; (R,R)-Tartaric acid; Dihydroxyfumarate; 2-Phosphoglycolate; 4-Hydroxy-2-oxoglutarate; 2-Hydroxy-3-oxopropanoate; D-Ribulose 1,5-bisphosphate; (R)-Methylmalonyl-CoA; Ethylene glycol; Mesaconate; 3-Ethylmalate; 3-Oxalomalate; 3-Propylmalate; Formyl phosphate; 2-Hydroxy-3-oxoadipate; 2-Hydroxy-3-oxosuccinate; trans-2,3-Epoxysuccinate; (R)-3-Hydroxybutanoyl-CoA; L-threo-3-Methylaspartate; L-Malyl-CoA; Iminoaspartate; L-erythro-3-Methylmalyl-CoA; 2-Methylfumaryl-CoA; N-Formylderivatives; (2S)-Ethylmalonyl-CoA; (2S)-Methylsuccinyl-CoA; D-erythro-3-Hydroxyaspartate; (2R)-Ethylmalonyl-CoA; D-Ribulose 1-phosphate

The pathway described above: Glyoxylate and dicarboxylate metabolism - Corynebacterium ulcerans 809
KEGG pathway cuc00630
Class: Metabolism > Carbohydrate metabolism

Modules complete in this genome
  Propanoyl-CoA metabolism, propanoyl-CoA => succinyl-CoA (M00741)
  Glycine cleavage system (M00621)

Related pathways
  Glycolysis / Gluconeogenesis; Citrate cycle (TCA cycle); Pentose phosphate pathway; Ascorbate and aldarate metabolism; Fatty acid degradation; Purine metabolism; Alanine, aspartate and glutamate metabolism; Glycine, serine and threonine metabolism; Cysteine and methionine metabolism; Pyruvate metabolism; Carbon fixation by Calvin cycle; Vitamin B6 metabolism; Nitrogen metabolism
